A KEGG organism pathway
Organism: Desulfurella acetivorans (Prokaryotes > Bacteria > Campylobacterota > Desulfurella)
Genes are placed on KEGG's reference pathway by orthology. The organism may not use every step.

Reaction sequence 1 (genes listed for only part of it)
Step 1: Acetyl-CoA <=> Acetoacetyl-CoA. 2 Acetyl-CoA <=> CoA + Acetoacetyl-CoA (R00238, EC 2.3.1.9). Catalysed by acetyl-CoA C-acetyltransferase: DESACE_06840, DESACE_02745.
Step 2: Acetoacetyl-CoA + Acetyl-CoA => (S)-3-Hydroxy-3-methylglutaryl-CoA. (S)-3-Hydroxy-3-methylglutaryl-CoA + CoA <=> Acetyl-CoA + H2O + Acetoacetyl-CoA (R01978, EC 2.3.3.10). Catalysed by hydroxymethylglutaryl-CoA synthase: DESACE_06845.
Step 3: (S)-3-Hydroxy-3-methylglutaryl-CoA => Acetoacetate + Acetyl-CoA. Reaction R01360. No gene is listed for this step.
Step 4: Acetoacetate <=> (R)-3-Hydroxybutanoate. (R)-3-Hydroxybutanoate + NAD+ <=> Acetoacetate + NADH + H+ (R01361, EC 1.1.1.30). Catalysed by 3-hydroxybutyrate dehydrogenase: DESACE_03995.
Step 5: From the product of step 3: Acetoacetate => Acetone. Reaction R01366. No gene is listed for this step.

Further reactions
4-Aminobutanoate <=> Succinate semialdehyde. 4-Aminobutanoate + 2-Oxoglutarate <=> Succinate semialdehyde + L-Glutamate (R01648, EC 2.6.1.19). Catalysed by 4-aminobutyrate aminotransferase / (S)-3-amino-2-methylpropionate transaminase / 5-aminovalerate transaminase: DESACE_06295.
Succinate <=> Fumarate. Quinone + Succinate <=> Hydroquinone + Fumarate (R02164, EC 1.3.5.1). Catalysed by succinate dehydrogenase flavoprotein subunit: DESACE_02035; succinate dehydrogenase iron-sulfur subunit: sdhB (DESACE_02040); succinate dehydrogenase cytochrome b subunit: DESACE_02025; succinate dehydrogenase membrane anchor subunit: DESACE_02030.
Pyruvate => (S)-2-Acetolactate. (S)-2-Acetolactate + CO2 <=> 2 Pyruvate (R00226, EC 2.2.1.6). Catalysed by acetolactate synthase I/II/III large subunit: DESACE_01410; acetolactate synthase I/III small subunit: DESACE_01405.
Pyruvate => Acetyl-CoA. 2 Reduced ferredoxin + Acetyl-CoA + CO2 + 2 H+ <=> 2 Oxidized ferredoxin + Pyruvate + CoA (R01196, EC 1.2.7.1, 1.2.7.11). Catalysed by pyruvate ferredoxin oxidoreductase delta subunit: porD (DESACE_03920); 2-oxoglutarate/2-oxoacid ferredoxin oxidoreductase subunit alpha: DESACE_03305, DESACE_05235; 2-oxoglutarate/2-oxoacid ferredoxin oxidoreductase subunit beta: DESACE_03300, DESACE_05230; 2-oxoisovalerate/pyruvate ferredoxin oxidoreductase gamma subunit: DESACE_01545; pyruvate-ferredoxin/flavodoxin oxidoreductase: DESACE_09305.
Crotonoyl-CoA <=> (S)-3-Hydroxybutanoyl-CoA. (S)-3-Hydroxybutanoyl-CoA <=> Crotonoyl-CoA + H2O (R03026, EC 4.2.1.150). Catalysed by short-chain-enoyl-CoA hydratase: DESACE_06770, DESACE_02755.
(S)-3-Hydroxybutanoyl-CoA <=> Acetoacetyl-CoA. (S)-3-Hydroxybutanoyl-CoA + NAD+ <=> Acetoacetyl-CoA + NADH + H+ (R01975, EC 1.1.1.35). Catalysed by 3-hydroxyacyl-CoA dehydrogenase: DESACE_04305.
(S)-3-Hydroxybutanoyl-CoA <=> Acetoacetyl-CoA. (S)-3-Hydroxybutanoyl-CoA + NADP+ <=> Acetoacetyl-CoA + NADPH + H+ (R01976, EC 1.1.1.157). Catalysed by 3-hydroxybutyryl-CoA dehydrogenase: DESACE_06775, DESACE_02750.
Vinylacetyl-CoA <=> Crotonoyl-CoA (R03031, EC 5.3.3.3). Catalysed by 4-hydroxybutyryl-CoA dehydratase / vinylacetyl-CoA-Delta-isomerase: DESACE_06790.
2-Hydroxyglutarate <=> 2-Hydroxyglutaryl-CoA. Acetyl-CoA + 2-Hydroxyglutarate <=> Acetate + 2-Hydroxyglutaryl-CoA (R04000, EC 2.8.3.12). Catalysed by glutaconate CoA-transferase, subunit A: DESACE_04020, DESACE_09130; glutaconate CoA-transferase, subunit B: DESACE_04015, DESACE_09125.
4-Hydroxybutyryl-CoA <=> Crotonoyl-CoA. 4-Hydroxybutyryl-CoA <=> Crotonoyl-CoA + H2O (R10782, EC 4.2.1.120). Catalysed by 4-hydroxybutyryl-CoA dehydratase / vinylacetyl-CoA-Delta-isomerase: DESACE_06790.
4-Hydroxybutanoic acid <=> Succinate semialdehyde. 4-Hydroxybutanoic acid + NADP+ <=> Succinate semialdehyde + H+ + NADPH (R09281, EC 1.1.1.-). Catalysed by glyoxylate/succinic semialdehyde reductase: DESACE_03730.

The pathway described above: Butanoate metabolism - Desulfurella acetivorans
KEGG pathway dav00650
Class: Metabolism > Carbohydrate metabolism
